A KEGG organism pathway
Organism: Capnocytophaga canimorsus (Prokaryotes > Bacteria > Bacteroidota > Capnocytophaga)
The steps and any description are KEGG's general ones. This genome's genes are matched to them by orthology.

Reactions:
* 3-Hydroxyanthranilate => Cinnavalininate. 2 3-Hydroxyanthranilate + 4 Oxygen <=> Cinnavalininate + 2 Superoxide + 2 Hydrogen peroxide + 2 H+ (R02670, EC 1.11.1.6). Catalysed by catalase: Ccan_13250.
* 2-Oxoadipate => Glutaryl-CoA. 2-Oxoadipate + CoA + NAD+ <=> Glutaryl-CoA + CO2 + NADH + H+ (R01933, EC 1.2.1.-). Catalysed by dihydrolipoyl dehydrogenase: Ccan_05180, Ccan_08480; 2-oxoglutarate dehydrogenase E2 component (dihydrolipoamide succinyltransferase): Ccan_07050, Ccan_01940.

The pathway described above: Tryptophan metabolism - Capnocytophaga canimorsus
KEGG pathway ccm00380
Class: Metabolism > Amino acid metabolism
